Tetrahydrofolate biosynthesis in Rossellomorea aquimaris

Class: Cofactor biosynthesis. Proteins placed by automatic annotation (unreviewed entries).

Sub-pathway: 2-amino-4-hydroxy-6-hydroxymethyl-7,8-dihydropteridine diphosphate from 7,8-dihydroneopterin triphosphate
Step 3 of 4: dihydroneopterin aldolase (EC 4.1.2.25). Genes: BHE18_21195 (A0A1J6WUU7)
  7,8-dihydroneopterin = 6-hydroxymethyl-7,8-dihydropterin + glycolaldehyde [RHEA:10540]
Step 4 of 4: 2-amino-4-hydroxy-6-hydroxymethyldihydropteridine diphosphokinase (EC 2.7.6.3). Genes: BHE18_21200 (A0A1J6WIH3)
  6-hydroxymethyl-7,8-dihydropterin + ATP = (7,8-dihydropterin-6-yl)methyl diphosphate + AMP + H(+) [RHEA:11412]

Sub-pathway: 7,8-dihydrofolate from 2-amino-4-hydroxy-6-hydroxymethyl-7,8-dihydropteridine diphosphate and 4-aminobenzoate
Step 1 of 2: dihydropteroate synthase (EC 2.5.1.15). Genes: BHE18_21190 (A0A1J6W0K0)
  (7,8-dihydropterin-6-yl)methyl diphosphate + 4-aminobenzoate = 7,8-dihydropteroate + diphosphate [RHEA:19949]

Sub-pathway: 5,6,7,8-tetrahydrofolate from 7,8-dihydrofolate
Step 1 of 1: dihydrofolate reductase (EC 1.5.1.3). Genes: BHE18_09810 (A0A1J6W418)
  (6S)-5,6,7,8-tetrahydrofolate + NADP(+) = 7,8-dihydrofolate + NADPH + H(+) [RHEA:15009]
